Carbohydrate-active enzymes of one genome, by CAZy family (locus or protein name [GenBank protein]).
Glycoside Hydrolases (GH) in 8 proteins; GlycosylTransferases (GT) in 1 proteins; Carbohydrate Esterases (CE) in 1 proteins

GH1 (6): ESOMN_v1c05400 (BglA) [ATZ18922.1]; ESOMN_v1c05860 (BglA) [ATZ18968.1]; ESOMN_v1c01560 (BglA) [ATZ18541.1]; ESOMN_v1c05870 (BglA) [ATZ18969.1]; ESOMN_v1c03520 (BglA) [ATZ18734.1]; ESOMN_v1c05380 (BglC) [ATZ18920.1]
GH18 (1): ESOMN_v1c03430 (fragment) [ATZ18725.1]
GH170 (1): ESOMN_v1c05310 [ATZ18913.1]
GTnc (1): ESOMN_v1c06260 (CpS) [ATZ19008.1]
CE9 (1): ESOMN_v1c03480 (NagA) [ATZ18730.1]

This is Williamsoniiplasma somnilux PYAN-1.